Organism: Pontibacillus litoralis JSM 072002. Proteins placed by automatic annotation (unreviewed entries).

Sub-pathway: dinitrogen from nitrate
Step 2 of 4: nitrite reductase (NO-forming) (EC 1.7.2.1). Genes: N784_02555 (A0A0A5G7G8)
  nitric oxide + Fe(III)-[cytochrome c] + H2O = Fe(II)-[cytochrome c] + nitrite + 2 H(+) [RHEA:15233]

Pathway: nitrate reduction (denitrification) (nitrogen metabolism) in Pontibacillus litoralis JSM 072002.
